Organism: Illadopsis cleaveri. Proteins placed by automatic annotation (unreviewed entries).

Member: medium-chain acyl-CoA dehydrogenase (EC 1.3.8.7). Genes: Acadm_0 (ILLCLE_R09868, A0A7L1BTQ4)
  hexanoyl-CoA + oxidized [electron-transfer flavoprotein] + H(+) = (2E)-hexenoyl-CoA + reduced [electron-transfer flavoprotein] [RHEA:43464]
  oxidized [electron-transfer flavoprotein] + hexadecanoyl-CoA + H(+) = (2E)-hexadecenoyl-CoA + reduced [electron-transfer flavoprotein] [RHEA:43448]
  tetradecanoyl-CoA + oxidized [electron-transfer flavoprotein] + H(+) = (2E)-tetradecenoyl-CoA + reduced [electron-transfer flavoprotein] [RHEA:47316]
  dodecanoyl-CoA + oxidized [electron-transfer flavoprotein] + H(+) = (2E)-dodecenoyl-CoA + reduced [electron-transfer flavoprotein] [RHEA:47296]
  a medium-chain 2,3-saturated fatty acyl-CoA + oxidized [electron-transfer flavoprotein] + H(+) = a medium-chain (2E)-enoyl-CoA + reduced [electron-transfer flavoprotein] [RHEA:14477]
  pentanoyl-CoA + oxidized [electron-transfer flavoprotein] + H(+) = (2E)-pentenoyl-CoA + reduced [electron-transfer flavoprotein] [RHEA:43456]
  decanoyl-CoA + oxidized [electron-transfer flavoprotein] + H(+) = (2E)-decenoyl-CoA + reduced [electron-transfer flavoprotein] [RHEA:48176]
  octanoyl-CoA + oxidized [electron-transfer flavoprotein] + H(+) = (2E)-octenoyl-CoA + reduced [electron-transfer flavoprotein] [RHEA:48180]
Member: long-chain-acyl-CoA dehydrogenase (EC 1.3.8.8). Genes: Acadl (ILLCLE_R10609, A0A7L1C286)
  hexanoyl-CoA + oxidized [electron-transfer flavoprotein] + H(+) = (2E)-hexenoyl-CoA + reduced [electron-transfer flavoprotein] [RHEA:43464]
  oxidized [electron-transfer flavoprotein] + hexadecanoyl-CoA + H(+) = (2E)-hexadecenoyl-CoA + reduced [electron-transfer flavoprotein] [RHEA:43448]
  tetradecanoyl-CoA + oxidized [electron-transfer flavoprotein] + H(+) = (2E)-tetradecenoyl-CoA + reduced [electron-transfer flavoprotein] [RHEA:47316]
  dodecanoyl-CoA + oxidized [electron-transfer flavoprotein] + H(+) = (2E)-dodecenoyl-CoA + reduced [electron-transfer flavoprotein] [RHEA:47296]
  decanoyl-CoA + oxidized [electron-transfer flavoprotein] + H(+) = (2E)-decenoyl-CoA + reduced [electron-transfer flavoprotein] [RHEA:48176]
  octanoyl-CoA + oxidized [electron-transfer flavoprotein] + H(+) = (2E)-octenoyl-CoA + reduced [electron-transfer flavoprotein] [RHEA:48180]
  eicosanoyl-CoA + oxidized [electron-transfer flavoprotein] + H(+) = (2E)-eicosenoyl-CoA + reduced [electron-transfer flavoprotein] [RHEA:47236]
  a long-chain 2,3-saturated fatty acyl-CoA + oxidized [electron-transfer flavoprotein] + H(+) = a long-chain (2E)-enoyl-CoA + reduced [electron-transfer flavoprotein] [RHEA:17721]
  octadecanoyl-CoA + oxidized [electron-transfer flavoprotein] + H(+) = (2E)-octadecenoyl-CoA + reduced [electron-transfer flavoprotein] [RHEA:47240]
  oxidized [electron-transfer flavoprotein] + (9Z)-octadecenoyl-CoA + H(+) = (2E,9Z)-octadecadienoyl-CoA + reduced [electron-transfer flavoprotein] [RHEA:47300]
  (5Z)-tetradecenoyl-CoA + oxidized [electron-transfer flavoprotein] + H(+) = (2E,5Z)-tetradecadienoyl-CoA + reduced [electron-transfer flavoprotein] [RHEA:47448]
  docosanoyl-CoA + oxidized [electron-transfer flavoprotein] + H(+) = (2E)-docosenoyl-CoA + reduced [electron-transfer flavoprotein] [RHEA:47228]
  tetracosanoyl-CoA + oxidized [electron-transfer flavoprotein] + H(+) = (2E)-tetracosenoyl-CoA + reduced [electron-transfer flavoprotein] [RHEA:47232]

Pathway: mitochondrial fatty acid beta-oxidation (lipid metabolism) in Illadopsis cleaveri.
